Pathway: Ribosome - Drosophila ananassae
KEGG pathway dan03010
Organism: Drosophila ananassae (Eukaryotes > Animals > Insects > Diptera)
The steps and any description are KEGG's general ones. This genome's genes are matched to them by orthology.
Class: Genetic Information Processing > Translation

## Genes
116655355: small subunit ribosomal RNA [K01979]
116655356: small subunit ribosomal RNA [K01979]
116655475: small subunit ribosomal RNA [K01979]
116655480: small subunit ribosomal RNA [K01979]
116655481: small subunit ribosomal RNA [K01979]
116655483: small subunit ribosomal RNA [K01979]
116655484: small subunit ribosomal RNA [K01979]
116655485: small subunit ribosomal RNA [K01979]
116655493: small subunit ribosomal RNA [K01979]
116655495: small subunit ribosomal RNA [K01979]
116655501: small subunit ribosomal RNA [K01979]
116655502: small subunit ribosomal RNA [K01979]
116655503: small subunit ribosomal RNA [K01979]
116655509: small subunit ribosomal RNA [K01979]
116655510: small subunit ribosomal RNA [K01979]
116655515: small subunit ribosomal RNA [K01979]
116655516: small subunit ribosomal RNA [K01979]
116655519: small subunit ribosomal RNA [K01979]
116655525: small subunit ribosomal RNA [K01979]
116655526: small subunit ribosomal RNA [K01979]
116655528: small subunit ribosomal RNA [K01979]
116655529: small subunit ribosomal RNA [K01979]
116655530: small subunit ribosomal RNA [K01979]
116655531: small subunit ribosomal RNA [K01979]
116655532: small subunit ribosomal RNA [K01979]
116655542: small subunit ribosomal RNA [K01979]
116655543: small subunit ribosomal RNA [K01979]
116655544: small subunit ribosomal RNA [K01979]
116655545: small subunit ribosomal RNA [K01979]
116655546: small subunit ribosomal RNA [K01979]
116655581: small subunit ribosomal RNA [K01979]
116655587: small subunit ribosomal RNA [K01979]
116655588: small subunit ribosomal RNA [K01979]
116655592: small subunit ribosomal RNA [K01979]
116655597: small subunit ribosomal RNA [K01979]
116655598: small subunit ribosomal RNA [K01979]
116655599: small subunit ribosomal RNA [K01979]
116655600: small subunit ribosomal RNA [K01979]
116655601: small subunit ribosomal RNA [K01979]
116655611: small subunit ribosomal RNA [K01979]
116655612: small subunit ribosomal RNA [K01979]
116655613: small subunit ribosomal RNA [K01979]
116655614: small subunit ribosomal RNA [K01979]
116655621: small subunit ribosomal RNA [K01979]
116655623: small subunit ribosomal RNA [K01979]
116655629: small subunit ribosomal RNA [K01979]
116655630: small subunit ribosomal RNA [K01979]
116655661: small subunit ribosomal RNA [K01979]
116655667: small subunit ribosomal RNA [K01979]
116655668: small subunit ribosomal RNA [K01979]
116656282: small subunit ribosomal RNA [K01979]
116656283: small subunit ribosomal RNA [K01979]
116656306: small subunit ribosomal RNA [K01979]
116656307: small subunit ribosomal RNA [K01979]
116656308: small subunit ribosomal RNA [K01979]
116656309: small subunit ribosomal RNA [K01979]
116656310: small subunit ribosomal RNA [K01979]
116656312: small subunit ribosomal RNA [K01979]
116656313: small subunit ribosomal RNA [K01979]
116656314: small subunit ribosomal RNA [K01979]
116656315: small subunit ribosomal RNA [K01979]
116656316: small subunit ribosomal RNA [K01979]
116656317: small subunit ribosomal RNA [K01979]
116656318: small subunit ribosomal RNA [K01979]
116656319: small subunit ribosomal RNA [K01979]
116656320: small subunit ribosomal RNA [K01979]
116656321: small subunit ribosomal RNA [K01979]
116656323: small subunit ribosomal RNA [K01979]
116656324: small subunit ribosomal RNA [K01979]
116656325: small subunit ribosomal RNA [K01979]
116656326: small subunit ribosomal RNA [K01979]
116656520: small subunit ribosomal RNA [K01979]
116656525: small subunit ribosomal RNA [K01979]
116656526: small subunit ribosomal RNA [K01979]
6492772: small subunit ribosomal RNA [K01979]
116655357: large subunit ribosomal RNA [K01982]
116655486: large subunit ribosomal RNA [K01982]
116655487: large subunit ribosomal RNA [K01982]
116655488: large subunit ribosomal RNA [K01982]
116655489: large subunit ribosomal RNA [K01982]
116655496: large subunit ribosomal RNA [K01982]
116655497: large subunit ribosomal RNA [K01982]
116655504: large subunit ribosomal RNA [K01982]
116655505: large subunit ribosomal RNA [K01982]
116655512: large subunit ribosomal RNA [K01982]
116655517: large subunit ribosomal RNA [K01982]
116655547: large subunit ribosomal RNA [K01982]
116655548: large subunit ribosomal RNA [K01982]
116655549: large subunit ribosomal RNA [K01982]
116655550: large subunit ribosomal RNA [K01982]
116655551: large subunit ribosomal RNA [K01982]
116655582: large subunit ribosomal RNA [K01982]
116655583: large subunit ribosomal RNA [K01982]
116655584: large subunit ribosomal RNA [K01982]
116655593: large subunit ribosomal RNA [K01982]
116655602: large subunit ribosomal RNA [K01982]
116655603: large subunit ribosomal RNA [K01982]
116655604: large subunit ribosomal RNA [K01982]
116655605: large subunit ribosomal RNA [K01982]
116655615: large subunit ribosomal RNA [K01982]
116655616: large subunit ribosomal RNA [K01982]
116655617: large subunit ribosomal RNA [K01982]
116655624: large subunit ribosomal RNA [K01982]
116655625: large subunit ribosomal RNA [K01982]
116655626: large subunit ribosomal RNA [K01982]
116655662: large subunit ribosomal RNA [K01982]
116655663: large subunit ribosomal RNA [K01982]
116655664: large subunit ribosomal RNA [K01982]
116656327: large subunit ribosomal RNA [K01982]
116656328: large subunit ribosomal RNA [K01982]
116656329: large subunit ribosomal RNA [K01982]
116656330: large subunit ribosomal RNA [K01982]
116656331: large subunit ribosomal RNA [K01982]
116656332: large subunit ribosomal RNA [K01982]
116656517: large subunit ribosomal RNA [K01982]
116656521: large subunit ribosomal RNA [K01982]
116656523: large subunit ribosomal RNA [K01982]
116656527: large subunit ribosomal RNA [K01982]
116654980: 5S ribosomal RNA [K01981]
116654985: 5S ribosomal RNA [K01981]
116654986: 5S ribosomal RNA [K01981]
116654988: 5S ribosomal RNA [K01981]
116654989: 5S ribosomal RNA [K01981]
116654990: 5S ribosomal RNA [K01981]
116654991: 5S ribosomal RNA [K01981]
116654992: 5S ribosomal RNA [K01981]
116654993: 5S ribosomal RNA [K01981]
116654994: 5S ribosomal RNA [K01981]
116654995: 5S ribosomal RNA [K01981]
116654996: 5S ribosomal RNA [K01981]
116654997: 5S ribosomal RNA [K01981]
116654998: 5S ribosomal RNA [K01981]
116654999: 5S ribosomal RNA [K01981]
116655000: 5S ribosomal RNA [K01981]
116655001: 5S ribosomal RNA [K01981]
116655002: 5S ribosomal RNA [K01981]
116655003: 5S ribosomal RNA [K01981]
116655005: 5S ribosomal RNA [K01981]
116656090: 5S ribosomal RNA [K01981]
116656091: 5S ribosomal RNA [K01981]
116656092: 5S ribosomal RNA [K01981]
116656093: 5S ribosomal RNA [K01981]
116656094: 5S ribosomal RNA [K01981]
116656095: 5S ribosomal RNA [K01981]
116656096: 5S ribosomal RNA [K01981]
116656097: 5S ribosomal RNA [K01981]
116656098: 5S ribosomal RNA [K01981]
116656099: 5S ribosomal RNA [K01981]
116656100: 5S ribosomal RNA [K01981]
116656101: 5S ribosomal RNA [K01981]
116656102: 5S ribosomal RNA [K01981]
116656103: 5S ribosomal RNA [K01981]
116656104: 5S ribosomal RNA [K01981]
116656105: 5S ribosomal RNA [K01981]
116656106: 5S ribosomal RNA [K01981]
116656107: 5S ribosomal RNA [K01981]
116656108: 5S ribosomal RNA [K01981]
116656109: 5S ribosomal RNA [K01981]
116656110: 5S ribosomal RNA [K01981]
116656111: 5S ribosomal RNA [K01981]
116656112: 5S ribosomal RNA [K01981]
116656113: 5S ribosomal RNA [K01981]
116656114: 5S ribosomal RNA [K01981]
116656115: 5S ribosomal RNA [K01981]
116656116: 5S ribosomal RNA [K01981]
116656117: 5S ribosomal RNA [K01981]
116656118: 5S ribosomal RNA [K01981]
116656119: 5S ribosomal RNA [K01981]
116656120: 5S ribosomal RNA [K01981]
116656121: 5S ribosomal RNA [K01981]
116656122: 5S ribosomal RNA [K01981]
116656123: 5S ribosomal RNA [K01981]
116656124: 5S ribosomal RNA [K01981]
116656125: 5S ribosomal RNA [K01981]
116656126: 5S ribosomal RNA [K01981]
116656127: 5S ribosomal RNA [K01981]
116656128: 5S ribosomal RNA [K01981]
116656129: 5S ribosomal RNA [K01981]
116656130: 5S ribosomal RNA [K01981]
116656131: 5S ribosomal RNA [K01981]
116656132: 5S ribosomal RNA [K01981]
116656133: 5S ribosomal RNA [K01981]
116656134: 5S ribosomal RNA [K01981]
116656135: 5S ribosomal RNA [K01981]
116656136: 5S ribosomal RNA [K01981]
116656137: 5S ribosomal RNA [K01981]
116656138: 5S ribosomal RNA [K01981]
116656139: 5S ribosomal RNA [K01981]
116656145: 5S ribosomal RNA [K01981]
116656146: 5S ribosomal RNA [K01981]
116656147: 5S ribosomal RNA [K01981]
116656148: 5S ribosomal RNA [K01981]
116656149: 5S ribosomal RNA [K01981]
116656150: 5S ribosomal RNA [K01981]
116656151: 5S ribosomal RNA [K01981]
116656152: 5S ribosomal RNA [K01981]
116656153: 5S ribosomal RNA [K01981]
116656154: 5S ribosomal RNA [K01981]
116656155: 5S ribosomal RNA [K01981]
116656156: 5S ribosomal RNA [K01981]
116656157: 5S ribosomal RNA [K01981]
116656158: 5S ribosomal RNA [K01981]
116656159: 5S ribosomal RNA [K01981]
116656160: 5S ribosomal RNA [K01981]
116656161: 5S ribosomal RNA [K01981]
116656162: 5S ribosomal RNA [K01981]
116656163: 5S ribosomal RNA [K01981]
116656164: 5S ribosomal RNA [K01981]
116656165: 5S ribosomal RNA [K01981]
116656166: 5S ribosomal RNA [K01981]
116656167: 5S ribosomal RNA [K01981]
116656168: 5S ribosomal RNA [K01981]
116656169: 5S ribosomal RNA [K01981]
6492842: 5S ribosomal RNA [K01981]
6492846: 5S ribosomal RNA [K01981]
6492847: 5S ribosomal RNA [K01981]
6492848: 5S ribosomal RNA [K01981]
6492849: 5S ribosomal RNA [K01981]
6492850: 5S ribosomal RNA [K01981]
6492851: 5S ribosomal RNA [K01981]
6492852: 5S ribosomal RNA [K01981]
6492854: 5S ribosomal RNA [K01981]
6492856: 5S ribosomal RNA [K01981]
6492857: 5S ribosomal RNA [K01981]
6492858: 5S ribosomal RNA [K01981]
6492859: 5S ribosomal RNA [K01981]
6492860: 5S ribosomal RNA [K01981]
6492861: 5S ribosomal RNA [K01981]
6492862: 5S ribosomal RNA [K01981]
6492863: 5S ribosomal RNA [K01981]
6492864: 5S ribosomal RNA [K01981]
6492865: 5S ribosomal RNA [K01981]
6492866: 5S ribosomal RNA [K01981]
6492867: 5S ribosomal RNA [K01981]
6492868: 5S ribosomal RNA [K01981]
6492869: 5S ribosomal RNA [K01981]
6492870: 5S ribosomal RNA [K01981]
6492873: 5S ribosomal RNA [K01981]
6492874: 5S ribosomal RNA [K01981]
6492875: 5S ribosomal RNA [K01981]
6492876: 5S ribosomal RNA [K01981]
6492877: 5S ribosomal RNA [K01981]
6492878: 5S ribosomal RNA [K01981]
6492879: 5S ribosomal RNA [K01981]
6492880: 5S ribosomal RNA [K01981]
6492881: 5S ribosomal RNA [K01981]
6492882: 5S ribosomal RNA [K01981]
6492883: 5S ribosomal RNA [K01981]
6492884: 5S ribosomal RNA [K01981]
6492885: 5S ribosomal RNA [K01981]
6492886: 5S ribosomal RNA [K01981]
6492887: 5S ribosomal RNA [K01981]
6492888: 5S ribosomal RNA [K01981]
6492889: 5S ribosomal RNA [K01981]
6492892: 5S ribosomal RNA [K01981]
6492894: 5S ribosomal RNA [K01981]
6492896: 5S ribosomal RNA [K01981]
6492897: 5S ribosomal RNA [K01981]
6492900: 5S ribosomal RNA [K01981]
6492903: 5S ribosomal RNA [K01981]
6492904: 5S ribosomal RNA [K01981]
116655474: 5.8S ribosomal RNA [K01986]
116655479: 5.8S ribosomal RNA [K01986]
116655482: 5.8S ribosomal RNA [K01986]
116655490: 5.8S ribosomal RNA [K01986]
116655491: 5.8S ribosomal RNA [K01986]
116655492: 5.8S ribosomal RNA [K01986]
116655494: 5.8S ribosomal RNA [K01986]
116655499: 5.8S ribosomal RNA [K01986]
116655500: 5.8S ribosomal RNA [K01986]
116655507: 5.8S ribosomal RNA [K01986]
116655508: 5.8S ribosomal RNA [K01986]
116655511: 5.8S ribosomal RNA [K01986]
116655514: 5.8S ribosomal RNA [K01986]
116655518: 5.8S ribosomal RNA [K01986]
116655523: 5.8S ribosomal RNA [K01986]
116655524: 5.8S ribosomal RNA [K01986]
116655527: 5.8S ribosomal RNA [K01986]
116655537: 5.8S ribosomal RNA [K01986]
116655538: 5.8S ribosomal RNA [K01986]
116655539: 5.8S ribosomal RNA [K01986]
116655540: 5.8S ribosomal RNA [K01986]
116655541: 5.8S ribosomal RNA [K01986]
116655552: 5.8S ribosomal RNA [K01986]
116655553: 5.8S ribosomal RNA [K01986]
116655554: 5.8S ribosomal RNA [K01986]
116655580: 5.8S ribosomal RNA [K01986]
116655586: 5.8S ribosomal RNA [K01986]
116655589: 5.8S ribosomal RNA [K01986]
116655591: 5.8S ribosomal RNA [K01986]
116655596: 5.8S ribosomal RNA [K01986]
116655607: 5.8S ribosomal RNA [K01986]
116655608: 5.8S ribosomal RNA [K01986]
116655609: 5.8S ribosomal RNA [K01986]
116655610: 5.8S ribosomal RNA [K01986]
116655618: 5.8S ribosomal RNA [K01986]
116655619: 5.8S ribosomal RNA [K01986]
116655620: 5.8S ribosomal RNA [K01986]
116655622: 5.8S ribosomal RNA [K01986]
116655627: 5.8S ribosomal RNA [K01986]
116655628: 5.8S ribosomal RNA [K01986]
116655660: 5.8S ribosomal RNA [K01986]
116655665: 5.8S ribosomal RNA [K01986]
116655666: 5.8S ribosomal RNA [K01986]
116656281: 5.8S ribosomal RNA [K01986]
116656285: 5.8S ribosomal RNA [K01986]
116656290: 5.8S ribosomal RNA [K01986]
116656291: 5.8S ribosomal RNA [K01986]
116656292: 5.8S ribosomal RNA [K01986]
116656293: 5.8S ribosomal RNA [K01986]
116656294: 5.8S ribosomal RNA [K01986]
116656295: 5.8S ribosomal RNA [K01986]
116656296: 5.8S ribosomal RNA [K01986]
116656297: 5.8S ribosomal RNA [K01986]
116656298: 5.8S ribosomal RNA [K01986]
116656299: 5.8S ribosomal RNA [K01986]
116656300: 5.8S ribosomal RNA [K01986]
116656301: 5.8S ribosomal RNA [K01986]
116656302: 5.8S ribosomal RNA [K01986]
116656303: 5.8S ribosomal RNA [K01986]
116656304: 5.8S ribosomal RNA [K01986]
116656311: 5.8S ribosomal RNA [K01986]
116656322: 5.8S ribosomal RNA [K01986]
116656333: 5.8S ribosomal RNA [K01986]
116656373: 5.8S ribosomal RNA [K01986]
116656375: 5.8S ribosomal RNA [K01986]
116656516: 5.8S ribosomal RNA [K01986]
116656519: 5.8S ribosomal RNA [K01986]
116656522: 5.8S ribosomal RNA [K01986]
116656524: 5.8S ribosomal RNA [K01986]
6492774: 5.8S ribosomal RNA [K01986]
6492775: 5.8S ribosomal RNA [K01986]
6492782: 5.8S ribosomal RNA [K01986]
6492791: 5.8S ribosomal RNA [K01986]
6492794: 5.8S ribosomal RNA [K01986]
6492804: 5.8S ribosomal RNA [K01986]
6492807: 5.8S ribosomal RNA [K01986]
6492839: 5.8S ribosomal RNA [K01986]
6492841: 5.8S ribosomal RNA [K01986]
sta (6504047): 40S ribosomal protein SA [K02998]
RpS2 (6498046): 40S ribosomal protein S2 [K02981]
RpS3 (6499041): 40S ribosomal protein S3 [K02985]
RpS3A (6501811): 40S ribosomal protein S3a [K02984]
RpS4 (6506663): 40S ribosomal protein S4 [K02987]
RpS5b (6499957): 40S ribosomal protein S5b [K02989]
RpS5a (6505041): 40S ribosomal protein S5a [K02989]
RpS6 (6503782): 40S ribosomal protein S6 [K02991]
RpS7 (6498988): 40S ribosomal protein S7 [K02993]
RpS8 (6501568): 40S ribosomal protein S8 [K02995]
RpS9 (6507286): 40S ribosomal protein S9 [K02997]
6499777: 40S ribosomal protein S10b [K02947]
RpS10b (6503115): 40S ribosomal protein S10b [K02947]
RpS11 (6494935): 40S ribosomal protein S11 isoform X2 [K02949]
RpS12 (6507264): 40S ribosomal protein S12 [K02951]
RpS13 (6497507): 40S ribosomal protein S13 [K02953]
6503974: 40S ribosomal protein S14a [K02955]
6503975: 40S ribosomal protein S14a [K02955]
RpS15 (6494122): 40S ribosomal protein S15 [K02958]
RpS15Aa (6502259): 40S ribosomal protein S15Aa [K02957]
RpS16 (6494764): 40S ribosomal protein S16 [K02960]
RpS17 (6507782): 40S ribosomal protein S17 [K02962]
RpS18 (6507956): 40S ribosomal protein S18 [K02964]
RpS19b (6499811): 40S ribosomal protein S19b [K02966]
RpS19a (6503711): 40S ribosomal protein S19a [K02966]
RpS20 (6500766): 40S ribosomal protein S20 [K02969]
RpS21 (6497801): 40S ribosomal protein S21 [K02971]
RpS23 (6495743): 40S ribosomal protein S23 [K02973]
RpS24 (6495849): 40S ribosomal protein S24 [K02974]
RpS25 (6501034): 40S ribosomal protein S25 [K02975]
RpS26 (6497666): 40S ribosomal protein S26 [K02976]
RpS27 (6500217): 40S ribosomal protein S27 [K02978]
RpS27A (6498588): ubiquitin-40S ribosomal protein S27a [K02977]
RpS28b (6504454): 40S ribosomal protein S28 [K02979]
RpS29 (6500623): 40S ribosomal protein S29 [K02980]
RpS30 (6500774): uncharacterized protein LOC6500774 [K02983]
Rack1 (6505489): guanine nucleotide-binding protein subunit beta-like protein [K14753]
mRpS2 (6504230): 28S ribosomal protein S2, mitochondrial [K02967]
mRpS6 (6507691): probable 28S ribosomal protein S6, mitochondrial [K02990]
mRpS7 (6498583): 28S ribosomal protein S7, mitochondrial [K02992]
mRpS9 (6499641): 28S ribosomal protein S9, mitochondrial [K02996]
mRpS10 (6507401): 28S ribosomal protein S10, mitochondrial [K02946]
mRpS11 (6499872): 30S ribosomal protein S11 [K02948]
6504620: 40S ribosomal protein S12, mitochondrial [K02950]
mRpS14 (6502903): 28S ribosomal protein S14, mitochondrial [K02954]
bonsai (6494767): 28S ribosomal protein S15, mitochondrial [K02956]
mRpS16 (6495746): probable 28S ribosomal protein S16, mitochondrial [K02959]
mRpS17 (6496310): 28S ribosomal protein S17, mitochondrial [K02961]
mRpS18C (6501602): 28S ribosomal protein S18c, mitochondrial [K02963]
mRpS18A (6503395): 28S ribosomal protein S18a, mitochondrial [K02963]
mRpS21 (6500171): 28S ribosomal protein S21, mitochondrial [K02970]
mRpS18B (6498260): 28S ribosomal protein S18b, mitochondrial [K16174]
mRpS22 (6499104): 28S ribosomal protein S22, mitochondrial [K17401]
mRpS23 (6498423): probable 28S ribosomal protein S23, mitochondrial [K17402]
mRpS24 (6501656): 28S ribosomal protein S24, mitochondrial [K17403]
mRpS25 (6505046): probable 28S ribosomal protein S25, mitochondrial [K17404]
mRpS26 (6507212): probable 28S ribosomal protein S26, mitochondrial [K17405]
mRpS29 (6495863): 28S ribosomal protein S29, mitochondrial [K17408]
mRpS31 (6506742): 28S ribosomal protein S31, mitochondrial [K17410]
mRpS33 (6499313): 28S ribosomal protein S33, mitochondrial [K17411]
mRpS34 (6492989): uncharacterized protein LOC6492989 [K17412]
mRpS35 (6506882): 28S ribosomal protein S35, mitochondrial [K17413]
RpL3 (6499534): 60S ribosomal protein L3 isoform X1 [K02925]
RpL4 (6501633): 60S ribosomal protein L4 [K02930]
RpL5 (6505413): 60S ribosomal protein L5 [K02932]
RpL6 (6505903): 60S ribosomal protein L6 [K02934]
RpL7 (6498554): 60S ribosomal protein L7 [K02937]
RpL7-like (6504235): 60S ribosomal protein L7-2 [K02937]
RpL7A (6504571): 60S ribosomal protein L7a [K02936]
RpL8 (6506867): 60S ribosomal protein L8 [K02938]
RpL9 (6496873): 60S ribosomal protein L9 [K02940]
RpL10 (6503223): 60S ribosomal protein L10 [K02866]
RpL10Ab (6507142): 60S ribosomal protein L10a-2 isoform X1 [K02865]
RpL11 (6495193): 60S ribosomal protein L11 [K02868]
RpL12 (6494228): 60S ribosomal protein L12 [K02870]
RpL13 (6498538): 60S ribosomal protein L13 [K02873]
RpL13A (6499133): 60S ribosomal protein L13a [K02872]
RpL14 (6506969): 60S ribosomal protein L14 [K02875]
RpL15 (6503233): 60S ribosomal protein L15 [K02877]
RpL17 (6504110): 60S ribosomal protein L17 [K02880]
RpL18 (6507413): 60S ribosomal protein L18 [K02883]
RpL18A (6496351): 60S ribosomal protein L18a [K02882]
RpL19 (6494381): 60S ribosomal protein L19 [K02885]
RpL21 (6505410): 60S ribosomal protein L21 [K02889]
RpL22 (6504884): 60S ribosomal protein L22 [K02891]
RpL23 (6496387): 60S ribosomal protein L23 [K02894]
RpL23A (26514297): 60S ribosomal protein L23a [K02893]
RpL24-like (6500935): probable ribosome biogenesis protein RLP24 [K02896]
RpL24 (6504334): 60S ribosomal protein L24 [K02896]
RpL26 (6506290): 60S ribosomal protein L26 [K02898]
RpL27 (6501015): 60S ribosomal protein L27 [K02901]
RpL27A (6506647): 60S ribosomal protein L27a [K02900]
RpL28 (6507012): 60S ribosomal protein L28 [K02903]
RpL29 (6495655): 60S ribosomal protein L29 [K02905]
RpL30 (6505212): 60S ribosomal protein L30 isoform X1 [K02908]
RpL31 (6495327): 60S ribosomal protein L31 [K02910]
RpL32 (6505882): 60S ribosomal protein L32 [K02912]
RpL34b (6500551): 60S ribosomal protein L34 [K02915]
RpL34a (6500996): 60S ribosomal protein L34 [K02915]
RpL35 (6504050): 60S ribosomal protein L35 [K02918]
RpL35A (6500492): 60S ribosomal protein L35a [K02917]
RpL37-2 (6496164): probable 60S ribosomal protein L37-B [K02922]
RpL37a (6503743): probable 60S ribosomal protein L37-A [K02922]
RpL37A (6496983): 60S ribosomal protein L37a [K02921]
RpL38 (26513661): 60S ribosomal protein L38 [K02923]
RpL39 (116654698): 60S ribosomal protein L39 [K02924]
RpL40 (6497866): ubiquitin-60S ribosomal protein L40 [K02927]
RpL36A (6498143): 60S ribosomal protein L44 [K02929]
RpLP0 (6493813): 60S acidic ribosomal protein P0 [K02941]
RpLP1 (6503349): 60S acidic ribosomal protein P1 [K02942]
RpLP2 (6502889): 60S acidic ribosomal protein P2 [K02943]
mRpL1 (6501115): 39S ribosomal protein L1, mitochondrial [K02863]
mRpL2 (6507869): 39S ribosomal protein L2, mitochondrial [K02886]
mRpL4 (6498136): 39S ribosomal protein L4, mitochondrial [K02926]
mRpL9 (6505845): 39S ribosomal protein L9, mitochondrial [K02939]
mRpL10 (6503415): 39S ribosomal protein L10, mitochondrial [K02864]
mRpL11 (6500294): 39S ribosomal protein L11, mitochondrial [K02867]
mRpL12 (6506998): 50S ribosomal protein L7/L12 [K02935]
mRpL14 (6504627): 39S ribosomal protein L14, mitochondrial [K02874]
mRpL15 (6506767): 39S ribosomal protein L15, mitochondrial [K02876]
mRpL16 (6502209): 39S ribosomal protein L16, mitochondrial isoform X1 [K02878]
mRpL17 (6507669): 39S ribosomal protein L17, mitochondrial [K02879]
mRpL18 (6494672): 39S ribosomal protein L18, mitochondrial [K02881]
mRpL20 (6507801): 39S ribosomal protein L20, mitochondrial [K02887]
mRpL21 (6493643): 39S ribosomal protein L21, mitochondrial [K02888]
mRpL22 (6505318): 39S ribosomal protein L22, mitochondrial [K02890]
mRpL23 (6507497): 39S ribosomal protein L23, mitochondrial [K02892]
mRpL24 (6504222): probable 39S ribosomal protein L24, mitochondrial [K02895]
mRpL27 (6506636): 50S ribosomal protein L27 [K02899]
mRpL28 (6506298): 39S ribosomal protein L28, mitochondrial [K02902]
mRpL30 (6504101): 39S ribosomal protein L30, mitochondrial [K02907]
mRpL32 (6500558): 39S ribosomal protein L32, mitochondrial [K02911]
mRpL33 (6504155): 39S ribosomal protein L33, mitochondrial [K02913]
mRpL34 (6494153): 39S ribosomal protein L34, mitochondrial [K02914]
mRpL36 (6493352): 39S ribosomal protein L36, mitochondrial [K02919]
6499877: uncharacterized protein LOC6499877 [K17418]
mRpL38 (6498759): 39S ribosomal protein L38, mitochondrial [K17419]
mRpL39 (6493504): 39S ribosomal protein L39, mitochondrial [K17420]
mRpL40 (6499651): 39S ribosomal protein L40, mitochondrial [K17421]
mRpL41 (6495472): 39S ribosomal protein L41, mitochondrial [K17422]
mRpL42 (6494872): 39S ribosomal protein L42, mitochondrial [K17423]
mRpL43 (6495918): 39S ribosomal protein L43, mitochondrial [K17424]
mRpL44 (6500491): 39S ribosomal protein L44, mitochondrial [K17425; EC 3.1.26.-]
mRpL45 (6501632): probable 39S ribosomal protein L45, mitochondrial [K17426]
mRpL46 (6507464): 39S ribosomal protein L46, mitochondrial [K17427]
mRpL47 (6498853): 39S ribosomal protein L47, mitochondrial isoform X2 [K17428]
mRpL48 (6503523): 39S ribosomal protein L48, mitochondrial [K17429]
mRpL49 (6504074): probable 39S ribosomal protein L49, mitochondrial [K17430]
mRpL50 (6493440): 39S ribosomal protein L50, mitochondrial [K17431]
mRpL51 (6497192): 39S ribosomal protein L51, mitochondrial [K17432]
mRpL52 (6494565): 39S ribosomal protein L52, mitochondrial [K17433]
mRpL53 (6496556): uncharacterized protein LOC6496556 [K17434]
mRpL54 (6494787): 39S ribosomal protein L54, mitochondrial [K17435]
mRpL55 (6501708): 39S ribosomal protein L55, mitochondrial [K17436]
a5 (6497993): putative odorant-binding protein A5 [K17439]
